Organism: Rattus norvegicus (translated from human by orthology)

Regulation collected from pathway and interaction resources:
1. Binding partners, no direction known: A6HXE2 [HINT, HuRI, IntAct; PMID 33961781, 32296183]; Ubqln1 [HPRD, HuRI, IntAct, SPIKE; PMID 16189514, 32296183]

Target: A0A8I6G8W3
Identifier: A0A8I6G8W3